Hopanoid biosynthesis in Polyangium fumosum

Class: Secondary metabolite biosynthesis. Proteins placed by automatic annotation (unreviewed entries).

Other members. Genes: E8A74_08260 (A0A4V5PNB3)
